Target: H2bc12
Organism: Mus musculus (translated from human by orthology)
Evidence: text mining, prediction, high-throughput screens or automatic expansion of pathway diagrams; not curated as such by hand
Identifier: Q8CGP1
Protein name: Histone H2B type 1-K

Text-mined or predicted regulation:
- Pou2f1 induces transcription of H2bc12 [ExTRI; PMID 1416992, 16827100, 1887216, 2123291, 2532066, 3677172, 8227066]
- Ezh2 (Histone-lysine N-methyltransferase EZH2) induces transcription of H2bc12 [ExTRI; PMID 24339737]
- Hey1 induces transcription of H2bc12 [ExTRI; PMID 23637834]
- Ppara (Peroxisome proliferator-activated receptor alpha) induces transcription of H2bc12 [ExTRI; PMID 19425504]
- Transcription factors without a cited paper, each regulates transcription of H2bc12: Bcl3, Bclaf1, Cebpb, Ep300, Gata2, Gtf2b, Gtf2f1, Jun, Kat2a, Mxi1, Sin3a, Sirt6, Smarca4, Sp1, Taf7, Tal1, Tbp, Tcf12, Trim28 [ENCODE-proximal]; Ctcf, Hnf4a, Stat1 [PAZAR, DoRothEA confidence D]; E2f2 [RegNetwork, TRED, DoRothEA confidence D]; Ets1, Fos [ENCODE-proximal, PAZAR, DoRothEA confidence D]; Foxm1, Mybl2, Zbtb33 [ReMap, DoRothEA confidence D]; Irf3, Nfya, Nfyb [ENCODE-proximal, ReMap, DoRothEA confidence D]; Tp73 [IntAct, DoRothEA confidence D]